Ubiquinone biosynthesis in Lampropedia puyangensis

Class: Cofactor biosynthesis. Proteins placed by automatic annotation (unreviewed entries).

Member: 4-hydroxybenzoate polyprenyltransferase (EC 2.5.1.39). Genes: ubiA (E9531_06670, A0A4S8F5R1)
  all-trans-octaprenyl diphosphate + 4-hydroxybenzoate = 4-hydroxy-3-(all-trans-octaprenyl)benzoate + diphosphate [RHEA:27782]
Member: 2-methoxy-6-polyprenyl-1,4-benzoquinol methylase (EC 2.1.1.201); demethylmenaquinone methyltransferase (EC 2.1.1.163). Genes: ubiE (E9531_04140, A0A4S8FBK2)
  a 2-methoxy-6-(all-trans-polyprenyl)benzene-1,4-diol + S-adenosyl-L-methionine = a 5-methoxy-2-methyl-3-(all-trans-polyprenyl)benzene-1,4-diol + S-adenosyl-L-homocysteine + H(+) [RHEA:28286]
  a 2-demethylmenaquinol + S-adenosyl-L-methionine = a menaquinol + S-adenosyl-L-homocysteine + H(+) [RHEA:42640]
Member: 3-demethylubiquinol 3-O-methyltransferase (EC 2.1.1.64); 2-polyprenyl-6-hydroxyphenol methylase (EC 2.1.1.222). Genes: ubiG (E9531_14330, A0A4S8EUG9)
  a 3-demethylubiquinol + S-adenosyl-L-methionine = a ubiquinol + S-adenosyl-L-homocysteine + H(+) [RHEA:44380]
  a 3-(all-trans-polyprenyl)benzene-1,2-diol + S-adenosyl-L-methionine = a 2-methoxy-6-(all-trans-polyprenyl)phenol + S-adenosyl-L-homocysteine + H(+) [RHEA:31411]
Other members. Genes: ubiB (E9531_15910, A0A4S8EUW3), ubiM (E9531_10580, A0A4S8F0M1)
